Vitamin digestion and absorption - Perognathus longimembris pacificus (Pacific pocket mouse)
KEGG pathway plop04977
Organism: Perognathus longimembris pacificus (Pacific pocket mouse) (Eukaryotes > Animals > Mammals > Rodents)
Derived from the reference map by orthology, which does not show that the pathway is active here.
Class: Organismal Systems > Digestive system

[Interactions and regulation (reference wiring, genes placed by orthology)]
  Cubn binds Amn.
  Cyanocobalamin/Methylcobalamin/Cobamide coenzyme binds the complex of Cblif + Cubn.
  Cblif binds Cyanocobalamin/Methylcobalamin/Cobamide coenzyme.
  Cblif dissociates from Cyanocobalamin/Methylcobalamin/Cobamide coenzyme.
  Cyanocobalamin/Methylcobalamin/Cobamide coenzyme binds Mmachc.
  Tcn2 binds Cyanocobalamin/Methylcobalamin/Cobamide coenzyme.
  Retinol binds Rbp2.

[Genes]
  Lrat (125341641): phosphatidylcholine-retinol O-acyltransferase [K00678; EC 2.3.1.135]
  Btd (125358627): biotinidase [K01435; EC 3.5.1.12]
  Abcc1 (125340300): ATP-binding cassette, subfamily C (CFTR/MRP), member 1 [K05665; EC 7.6.2.3]
  Abcd4 (125363166): lysosomal cobalamin transporter ABCD4 isoform X1 [K05678; EC 7.6.2.8]
  Apoa1 (125348048): LOW QUALITY PROTEIN: apolipoprotein A-I [K08757]
  Apoa4 (125348046): apolipoprotein A-IV [K08760]
  Awat2 (125343078): diacylglycerol O-acyltransferase 2-like protein 4 [K11156; EC 2.3.1.75, 2.3.1.76]
  Scarb1 (125349214): scavenger receptor class B member 1 isoform X1 [K13885]
  Slc5a6 (125356641): solute carrier family 5 (sodium-dependent multivitamin transporter), member 6 [K14386]
  Apob (125356710): apolipoprotein B-100 [K14462]
  Folh1b (125361794): glutamate carboxypeptidase II (folate hydrolase 1) [K14592; EC 3.4.17.21]
  Slc19a1 (125351383): solute carrier family 19 (folate transporter), member 1 [K14609]
  Slc19a3 (125350229): solute carrier family 19 (thiamine transporter), member 2/3 [K14610]
  Slc19a2 (125359539): solute carrier family 19 (thiamine transporter), member 2/3 [K14610]
  Slc23a1 (125339899): solute carrier family 23 (nucleobase transporter), member 1 [K14611]
  125347176: solute carrier family 23 (nucleobase transporter), member 1 [K14611]
  Slc46a1 (125365794): MFS transporter, PCFT/HCP family, solute carrier family 46 (folate transporter), member 1 [K14613]
  Cblif (125362087): gastric intrinsic factor [K14615]
  Cubn (125367349): LOW QUALITY PROTEIN: cubilin [K14616]
  Lmbrd1 (125357793): LMBR1 domain-containing protein 1 [K14617]
  Mmachc (125355078): cyanocobalamin reductase (cyanide-eliminating) / alkylcobalamin dealkylase [K14618; EC 1.16.1.6, 2.5.1.151]
  Tcn2 (125349286): transcobalamin-2 [K14619]
  Slc52a3 (125352346): riboflavin transporter 2 [K14620]
  Plb1 (125356606): phospholipase B1, membrane-associated [K14621; EC 3.1.1.4, 3.1.1.5]
  Rbp2 (125342539): retinol binding protein 2 [K14622]
  Amn (125363301): protein amnionless [K18259]
